A KEGG organism pathway
Organism: Streptococcus cristatus (Prokaryotes > Bacteria > Bacilli > Streptococcus)
Derived from the reference map by orthology, which does not show that the pathway is active here.

## Genes
- dnaE (I872_06900): DNA polymerase III DnaE [K02337; EC 2.7.7.7]
- polC (I872_06165): DNA polymerase III PolC [K03763; EC 2.7.7.7]
- I872_03330: DNA polymerase III subunits gamma and tau [K02343; EC 2.7.7.7]
- I872_06270: DNA polymerase III subunit delta' [K02341; EC 2.7.7.7]
- holA (I872_07225): DNA polymerase III subunit delta [K02340; EC 2.7.7.7]
- I872_00010: DNA polymerase III subunit beta [K02338; EC 2.7.7.7]
- I872_10540: replicative DNA helicase [K02314; EC 5.6.2.3]
- dnaG (I872_04000): DNA primase [K02316; EC 2.7.7.101]
- I872_00815: single-stranded DNA-binding protein [K03111]
- I872_09030: single-stranded DNA-binding protein [K03111]
- rnhB (I872_04585): ribonuclease HII [K03470; EC 3.1.26.4]
- I872_08800: ribonuclease HIII [K03471; EC 3.1.26.4]
- I872_00430: DNA polymerase I [K02335; EC 2.7.7.7]
- ligA (I872_02030): NAD-dependent DNA ligase LigA [K01972; EC 6.5.1.2]

Name of this pathway: DNA replication - Streptococcus cristatus
KEGG pathway soi03030
Class: Genetic Information Processing > Replication and repair

A complex network of interacting proteins and enzymes is required for DNA replication. Generally, DNA replication follows a multistep enzymatic pathway. At the DNA replication fork, a DNA helicase (DnaB or MCM complex) precedes the DNA synthetic machinery and unwinds the duplex parental DNA in cooperation with the SSB or RPA. On the leading strand, replication occurs continuously in a 5 to 3 direction, whereas on the lagging strand, DNA replication occurs discontinuously by synthesis and joining of short Okazaki fragments. In prokaryotes, the leading strand replication apparatus consists of a DNA polymerase (pol III core), a sliding clamp (beta), and a clamp loader (gamma delta complex). The DNA primase (DnaG) is needed to form RNA primers. Normally, during replication of the lagging-strand DNA template, an RNA primer is removed either by an RNase H or by the 5 to 3 exonuclease activity of DNA pol I, and the DNA ligase joins the Okazaki fragments. In eukaryotes, three DNA polymerases (alpha, delta, and epsilon) have been identified. DNA primase forms a permanent complex with DNA polymerase alpha. PCNA and RFC function as a clamp and a clamp loader. FEN 1 and RNase H1 remove the RNA from the Okazaki fragments and DNA ligase I joins the DNA.
